AGORA2 Vibrio campbellii ATCC BAA 1116: Inositol phosphate metabolism
Organism: Vibrio campbellii ATCC BAA 1116
3 reactions and 2 genes.

1. Myo-Inositol 1-Phosphatase, EC 3.1.3.25
   H2O + 1D-myo-inositol 1-phosphate(2-) => myo-inositol + phosphate  (cytosol)
   Genes: Vibrio_campbellii_ATCC_BAA_1116__.RAST.CDS.1631 or Vibrio_campbellii_ATCC_BAA_1116__.RAST.CDS.1630
   Rhea 27673; KEGG R01185; MetaNetX MNXR101570

2. Myo-Inositol 3-Phosphatase, EC 3.1.3.25
   H2O + 1D-myo-inositol 3-phosphate(2-) => myo-inositol + phosphate  (cytosol)
   Genes: Vibrio_campbellii_ATCC_BAA_1116__.RAST.CDS.1631 or Vibrio_campbellii_ATCC_BAA_1116__.RAST.CDS.1630
   Rhea 30742; KEGG R01187; MetaNetX MNXR101574

3. Myo-Inositol 4-Phosphatase, EC 3.1.3.25
   H2O + 1D-myo-inositol 4-phosphate(2-) => myo-inositol + phosphate  (cytosol)
   Genes: Vibrio_campbellii_ATCC_BAA_1116__.RAST.CDS.1631 or Vibrio_campbellii_ATCC_BAA_1116__.RAST.CDS.1630
   Rhea 30738; KEGG R01186; MetaNetX MNXR101579

Genes: Vibrio_campbellii_ATCC_BAA_1116__.RAST.CDS.1631, Vibrio_campbellii_ATCC_BAA_1116__.RAST.CDS.1630